Styrene degradation - Oceanobacillus sp. 143
KEGG pathway ocb00643
Organism: Oceanobacillus sp. 143 (Prokaryotes > Bacteria > Bacillati > Bacillota)
Projected from a reference pathway through KEGG orthologs, so not all of it need apply to this organism.
Class: Metabolism > Xenobiotics biodegradation and metabolism

## Reactions
* Acrylamide => Acrylic acid. Acrylic acid + Ammonia <=> Acrylamide + H2O (R05551, EC 3.5.1.4). Catalysed by amidase: CV093_03915.
* 3-Vinylcatechol => 2-Hydroxy-6-oxoocta-2,4,7-trienoate. 3-Vinylcatechol + Oxygen <=> 2-Hydroxy-6-oxoocta-2,4,7-trienoate (R05404, EC 1.13.11.2). Catalysed by catechol 2,3-dioxygenase: CV093_03825.
* 2-Phenylacetamide => Phenylacetic acid. 2-Phenylacetamide + H2O <=> Phenylacetic acid + Ammonia (R02540, EC 3.5.1.4). Catalysed by amidase: CV093_03915.
